Organism: Streptomyces diastatochromogenes. Proteins placed by automatic annotation (unreviewed entries).

Sub-pathway: L-kynurenine from L-tryptophan
Step 1 of 2: tryptophan 2,3-dioxygenase (EC 1.13.11.11). Genes: kynA (BEK98_08590, A0A233SPP7)
  L-tryptophan + O2 = N-formyl-L-kynurenine [RHEA:24536]

Pathway: L-tryptophan degradation via kynurenine pathway (amino-acid degradation) in Streptomyces diastatochromogenes.
